# Ptprb
Organism: Mus musculus (translated from human by orthology)
Evidence: text mining, prediction, high-throughput screens or automatic expansion of pathway diagrams; not curated as such by hand
Identifier: B2RU80
Protein name: Receptor-type tyrosine-protein phosphatase beta

Text-mined or predicted regulation:
- Prkca acts on Ptprb [NetworKIN; PMID 17570479]
- Transcription factors without a cited paper, each regulates transcription of Ptprb: Cebpa, Ctcf, Egr1, Sox2, Stat1 [PAZAR, DoRothEA confidence D]; Ep300, Jund, Nanog, Pou5f1, Rad21, Sp1, Tcf12 [ENCODE-distal]; Fos [ENCODE-distal, ENCODE-proximal, PAZAR, DoRothEA confidence D]; Foxa1 [ENCODE-distal, PAZAR, DoRothEA confidence D]; Gata2 [ARACNe-GTEx, ENCODE-distal, ENCODE-proximal, PAZAR, DoRothEA confidence D]; Jun [ENCODE-distal, ENCODE-proximal]; Lhx2, Otx2 [ReMap, DoRothEA confidence D]; Pax6 [JASPAR, ReMap, DoRothEA confidence C]
- Phosphorylation at Thr1068 by Prkca [KEA; PMID 17570479]